Peptidoglycan biosynthesis in Starkeya nomas

Class: Cell wall biogenesis. Proteins placed by automatic annotation (unreviewed entries).

Member: D-alanine--D-alanine ligase (EC 6.3.2.4). Genes: ddlB (STARVERO_03157, A0A5S9PKM4), ddlA (STARVERO_04117, A0A5S9Q6X9)
  2 D-alanine + ATP = D-alanyl-D-alanine + ADP + phosphate + H(+) [RHEA:11224]
Member: UDP-N-acetylmuramate dehydrogenase (EC 1.3.1.98). Genes: murB (STARVERO_03158, A0A5S9PKC0)
  UDP-N-acetyl-alpha-D-muramate + NADP(+) = UDP-N-acetyl-3-O-(1-carboxyvinyl)-alpha-D-glucosamine + NADPH + H(+) [RHEA:12248]
Member: glutamate racemase (EC 5.1.1.3). Genes: murI (STARVERO_02374, A0A5S9P691)
  L-glutamate = D-glutamate [RHEA:12813]
Member: UDP-N-acetylmuramoyl-L-alanine--D-glutamate ligase (EC 6.3.2.9). Genes: murD (STARVERO_03162, A0A5S9PL23)
  UDP-N-acetyl-alpha-D-muramoyl-L-alanine + D-glutamate + ATP = UDP-N-acetyl-alpha-D-muramoyl-L-alanyl-D-glutamate + ADP + phosphate + H(+) [RHEA:16429]
Member: UDP-N-acetylglucosamine 1-carboxyvinyltransferase (EC 2.5.1.7). Genes: murA (STARVERO_00195, A0A5S9N8K0)
  phosphoenolpyruvate + UDP-N-acetyl-alpha-D-glucosamine = UDP-N-acetyl-3-O-(1-carboxyvinyl)-alpha-D-glucosamine + phosphate [RHEA:18681]
Member: UDP-N-acetylmuramate--L-alanine ligase (EC 6.3.2.8). Genes: murC (STARVERO_03159, A0A5S9PK70)
  UDP-N-acetyl-alpha-D-muramate + L-alanine + ATP = UDP-N-acetyl-alpha-D-muramoyl-L-alanine + ADP + phosphate + H(+) [RHEA:23372]
Member: UDP-N-acetylmuramoyl-L-alanyl-D-glutamate--2,6-diaminopimelate ligase (EC 6.3.2.13). Genes: murE (STARVERO_03166, A0A5S9PL35)
  UDP-N-acetyl-alpha-D-muramoyl-L-alanyl-D-glutamate + meso-2,6-diaminopimelate + ATP = UDP-N-acetyl-alpha-D-muramoyl-L-alanyl-gamma-D-glutamyl-meso-2,6-diaminopimelate + ADP + phosphate + H(+) [RHEA:23676]
Member: peptidoglycan glycosyltransferase (EC 2.4.99.28). Genes: mtgA_1 (STARVERO_00614, A0A5S9NEZ5), mrcA (STARVERO_00877, A0A5S9NFT6), mtgA_2 (STARVERO_01036, A0A5S9NJ50), mtgA_3 (STARVERO_02804, A0A5S9PDQ1), mtgA_4 (STARVERO_04231, A0A5S9Q7C1)
  [GlcNAc-(1->4)-Mur2Ac(oyl-L-Ala-gamma-D-Glu-L-Lys-D-Ala-D-Ala)](n)-di-trans,octa-cis-undecaprenyl diphosphate + beta-D-GlcNAc-(1->4)-Mur2Ac(oyl-L-Ala-gamma-D-Glu-L-Lys-D-Ala-D-Ala)-di-trans,octa-cis-undecaprenyl diphosphate = [GlcNAc-(1->4)-Mur2Ac(oyl-L-Ala-gamma-D-Glu-L-Lys-D-Ala-D-Ala)](n+1)-di-trans,octa-cis-undecaprenyl diphosphate + di-trans,octa-cis-undecaprenyl diphosphate + H(+) [RHEA:23708]
Member: UDP-N-acetylmuramoyl-tripeptide--D-alanyl-D-alanine ligase (EC 6.3.2.10). Genes: murF (STARVERO_03165, A0A5S9PKT5)
  D-alanyl-D-alanine + UDP-N-acetyl-alpha-D-muramoyl-L-alanyl-gamma-D-glutamyl-meso-2,6-diaminopimelate + ATP = UDP-N-acetyl-alpha-D-muramoyl-L-alanyl-gamma-D-glutamyl-meso-2,6-diaminopimeloyl-D-alanyl-D-alanine + ADP + phosphate + H(+) [RHEA:28374]
Member: phospho-N-acetylmuramoyl-pentapeptide-transferase (EC 2.7.8.13). Genes: mraY (STARVERO_03164, A0A5S9PKS5)
  UDP-N-acetyl-alpha-D-muramoyl-L-alanyl-gamma-D-glutamyl-meso-2,6-diaminopimeloyl-D-alanyl-D-alanine + di-trans,octa-cis-undecaprenyl phosphate = di-trans,octa-cis-undecaprenyl diphospho-N-acetyl-alpha-D-muramoyl-L-alanyl-D-glutamyl-meso-2,6-diaminopimeloyl-D-alanyl-D-alanine + UMP [RHEA:28386]
Member: undecaprenyldiphospho-muramoylpentapeptide beta-N-acetylglucosaminyltransferase (EC 2.4.1.227). Genes: murG (STARVERO_03160, A0A5S9PK80)
  di-trans,octa-cis-undecaprenyl diphospho-N-acetyl-alpha-D-muramoyl-L-alanyl-D-glutamyl-meso-2,6-diaminopimeloyl-D-alanyl-D-alanine + UDP-N-acetyl-alpha-D-glucosamine = di-trans,octa-cis-undecaprenyl diphospho-[N-acetyl-alpha-D-glucosaminyl-(1->4)]-N-acetyl-alpha-D-muramoyl-L-alanyl-D-glutamyl-meso-2,6-diaminopimeloyl-D-alanyl-D-alanine + UDP + H(+) [RHEA:31227]
Other members. Genes: STARVERO_00008 (A0A5S9N655), STARVERO_00289 (A0A5S9N9I6), STARVERO_00243 (A0A5S9NAN8), STARVERO_00805 (A0A5S9NGY6), STARVERO_00978 (A0A5S9NHF4), STARVERO_00948 (A0A5S9NI88), STARVERO_01206 (A0A5S9NJ70), dacA (STARVERO_01361, A0A5S9NN88), STARVERO_01613 (A0A5S9NS22), STARVERO_01650 (A0A5S9NSN0), murJ (STARVERO_01710, A0A5S9NTL5), STARVERO_01739 (A0A5S9NU96), STARVERO_01762 (A0A5S9NV34), STARVERO_02098 (A0A5S9P1V8), erfK (STARVERO_02521, A0A5S9P8B3), STARVERO_02844 (A0A5S9PEA9), STARVERO_03133 (A0A5S9PJM5), STARVERO_03944 (A0A5S9Q3G3)
